IMP biosynthesis via de novo pathway in Zobellella endophytica

Class: Purine metabolism. Proteins placed by automatic annotation (unreviewed entries).

Sub-pathway: IMP from 5-formamido-1-(5-phospho-D-ribosyl)imidazole-4-carboxamide
Step 1 of 1: IMP cyclohydrolase (EC 3.5.4.10); phosphoribosylaminoimidazolecarboxamide formyltransferase (EC 2.1.2.3). Genes: purH (C7H85_07425, A0A2P7R8A5)
  IMP + H2O = 5-formamido-1-(5-phospho-D-ribosyl)imidazole-4-carboxamide [RHEA:18445]
  (6R)-10-formyltetrahydrofolate + 5-amino-1-(5-phospho-beta-D-ribosyl)imidazole-4-carboxamide = 5-formamido-1-(5-phospho-D-ribosyl)imidazole-4-carboxamide + (6S)-5,6,7,8-tetrahydrofolate [RHEA:22192]

Sub-pathway: N(1)-(5-phospho-D-ribosyl)glycinamide from 5-phospho-alpha-D-ribose 1-diphosphate
Step 1 of 2: amidophosphoribosyltransferase (EC 2.4.2.14). Genes: purF (C7H85_05830, A0A2P7R7G7)
  5-phospho-beta-D-ribosylamine + L-glutamate + diphosphate = 5-phospho-alpha-D-ribose 1-diphosphate + L-glutamine + H2O [RHEA:14905]
Step 2 of 2: phosphoribosylamine--glycine ligase (EC 6.3.4.13). Genes: purD (C7H85_07430, A0A2P7R8D1)
  5-phospho-beta-D-ribosylamine + glycine + ATP = N(1)-(5-phospho-beta-D-ribosyl)glycinamide + ADP + phosphate + H(+) [RHEA:17453]

Sub-pathway: N(2)-formyl-N(1)-(5-phospho-D-ribosyl)glycinamide from N(1)-(5-phospho-D-ribosyl)glycinamide (10-formyl THF route)
Step 1 of 1: phosphoribosylglycinamide formyltransferase 1 (EC 2.1.2.2). Genes: purN (C7H85_13095, A0A2P7R3X0)
  N(1)-(5-phospho-beta-D-ribosyl)glycinamide + (6R)-10-formyltetrahydrofolate = N(2)-formyl-N(1)-(5-phospho-beta-D-ribosyl)glycinamide + (6S)-5,6,7,8-tetrahydrofolate + H(+) [RHEA:15053]

Sub-pathway: 5-amino-1-(5-phospho-D-ribosyl)imidazole from N(2)-formyl-N(1)-(5-phospho-D-ribosyl)glycinamide
Step 1 of 2: phosphoribosylformylglycinamidine synthase (EC 6.3.5.3). Genes: purL (C7H85_19105, A0A2P7QQH2)
  N(2)-formyl-N(1)-(5-phospho-beta-D-ribosyl)glycinamide + L-glutamine + ATP + H2O = 2-formamido-N(1)-(5-O-phospho-beta-D-ribosyl)acetamidine + L-glutamate + ADP + phosphate + H(+) [RHEA:17129]
Step 2 of 2: phosphoribosylformylglycinamidine cyclo-ligase (EC 6.3.3.1). Genes: purM (C7H85_13100, A0A2P7R3V3)
  2-formamido-N(1)-(5-O-phospho-beta-D-ribosyl)acetamidine + ATP = 5-amino-1-(5-phospho-beta-D-ribosyl)imidazole + ADP + phosphate + H(+) [RHEA:23032]

Sub-pathway: 5-amino-1-(5-phospho-D-ribosyl)imidazole-4-carboxylate from 5-amino-1-(5-phospho-D-ribosyl)imidazole (N5-CAIR route)
Step 1 of 2: 5-(carboxyamino)imidazole ribonucleotide synthase (EC 6.3.4.18). Genes: purK (C7H85_01250, A0A2P7RBD2)
  5-amino-1-(5-phospho-beta-D-ribosyl)imidazole + hydrogencarbonate + ATP = 5-carboxyamino-1-(5-phospho-D-ribosyl)imidazole + ADP + phosphate + 2 H(+) [RHEA:19317]
Step 2 of 2: 5-(carboxyamino)imidazole ribonucleotide mutase (EC 5.4.99.18). Genes: purE (C7H85_01245, A0A2P7RBA8)
  5-carboxyamino-1-(5-phospho-D-ribosyl)imidazole + H(+) = 5-amino-1-(5-phospho-D-ribosyl)imidazole-4-carboxylate [RHEA:13193]

Sub-pathway: 5-amino-1-(5-phospho-D-ribosyl)imidazole-4-carboxamide from 5-amino-1-(5-phospho-D-ribosyl)imidazole-4-carboxylate
Step 1 of 2: phosphoribosylaminoimidazolesuccinocarboxamide synthase (EC 6.3.2.6). Genes: purC (C7H85_14890, A0A2P7R1G6)
  5-amino-1-(5-phospho-D-ribosyl)imidazole-4-carboxylate + L-aspartate + ATP = (2S)-2-[5-amino-1-(5-phospho-beta-D-ribosyl)imidazole-4-carboxamido]succinate + ADP + phosphate + 2 H(+) [RHEA:22628]
Step 2 of 2: adenylosuccinate lyase (EC 4.3.2.2). Genes: C7H85_05605 (A0A2P7R7F8)
  (2S)-2-[5-amino-1-(5-phospho-beta-D-ribosyl)imidazole-4-carboxamido]succinate = 5-amino-1-(5-phospho-beta-D-ribosyl)imidazole-4-carboxamide + fumarate [RHEA:23920]
  N(6)-(1,2-dicarboxyethyl)-AMP = fumarate + AMP [RHEA:16853]

Sub-pathway: formate from 10-formyl-5,6,7,8-tetrahydrofolate
Step 1 of 1: formyltetrahydrofolate deformylase (EC 3.5.1.10). Genes: purU (C7H85_10010, A0A2P7R663), purU (C7H85_10430, A0A2P7R6D4), purU (C7H85_01020, A0A2P7RB33)
  (6R)-10-formyltetrahydrofolate + H2O = (6S)-5,6,7,8-tetrahydrofolate + formate + H(+) [RHEA:19833]
